# Carbohydrate metabolism > sucrose metabolism > degradation > invertase activities > acid beta-fructofuranosidase (VIN)

Organism: Oryza sativa ssp. japonica
Source: MapMan bin assignment (PLAZA 5.0)

Genes assigned to this bin (2):
- LOC4336515 (beta-fructofuranosidase 1)
- LOC4328018 (sucrose:sucrose 1-fructosyltransferase)

Identifier: 3.1.4.1.2
Parent bin: Carbohydrate metabolism > sucrose metabolism > degradation > invertase activities
